Organism: Quatrionicoccus australiensis D9, genome GCF_020510525.1 (Betaproteobacteria); 10 of 18 orthologous groups of one pathway present.

- Pgi, Glucose-6-phosphate isomerase (COG0166; EC 5.3.1.9): KI612_RS17155 (WP_226441277.1, 529 aa)
  alpha-D-glucose 6-phosphate = beta-D-fructose 6-phosphate
- PfkA, 6-phosphofructokinase, ATP- or PPi-dependent (COG0205; EC 2.7.1.11;EC 2.7.1.90): KI612_RS05640 (WP_226442843.1, 419 aa)
  beta-D-fructose 6-phosphate + ATP = beta-D-fructose 1,6-bisphosphate + ADP + H(+); beta-D-fructose 6-phosphate + diphosphate = beta-D-fructose 1,6-bisphosphate + phosphate + H(+)
- RbsK, 6-phosphofructokinase, ribokinase family (COG0524; EC 2.7.1.11): KI612_RS18695 (WP_226441561.1, 311 aa)
  beta-D-fructose 6-phosphate + ATP = beta-D-fructose 1,6-bisphosphate + ADP + H(+)
- Fba, Fructose bisphosphate aldolase, class II (COG0191; EC 4.1.2.13): KI612_RS03195 (WP_226442395.1, 345 aa), KI612_RS03210 (WP_226442398.1, 354 aa)
  beta-D-fructose 1,6-bisphosphate = D-glyceraldehyde 3-phosphate + dihydroxyacetone phosphate
- TpiA, Triosephosphate isomerase (COG0149; EC 5.3.1.1): KI612_RS15590 (WP_226440984.1, 249 aa)
  D-glyceraldehyde 3-phosphate = dihydroxyacetone phosphate
- GapA, Glyceraldehyde-3-phosphate dehydrogenase (COG0057; EC 1.2.1.12): KI612_RS03190 (WP_226442394.1, 339 aa), KI612_RS03230 (WP_226442402.1, 346 aa), KI612_RS03240 (WP_226442404.1, 342 aa)
  D-glyceraldehyde 3-phosphate + phosphate + NAD(+) = (2R)-3-phospho-glyceroyl phosphate + NADH + H(+)
- Pgk, 3-phosphoglycerate kinase (COG0126; EC 2.7.2.3): KI612_RS03225 (WP_226442401.1, 394 aa)
  (2R)-3-phosphoglycerate + ATP = (2R)-3-phospho-glyceroyl phosphate + ADP
- GpmI, Phosphoglycerate mutase, BPG-independent (COG0696; EC 5.4.2.12): KI612_RS01125 (WP_226442005.1, 546 aa)
  (2R)-2-phosphoglycerate = (2R)-3-phosphoglycerate
- Eno, Enolase (COG0148; EC 4.2.1.11): KI612_RS10175 (WP_226439978.1, 427 aa)
  (2R)-2-phosphoglycerate = phosphoenolpyruvate + H2O
- PykF, Pyruvate kinase (COG0469; EC 2.7.1.40): KI612_RS03215 (WP_226442399.1, 476 aa)
  pyruvate + ATP = phosphoenolpyruvate + ADP + H(+)
Not found in this genome: Glk (COG0837), Hxk (COG5026), OxdD (COG2140), Pfk2 (COG4809), Fba1 (COG3588), FbaB (COG1830), GpmA (COG0588), ApgM (COG3635)

Pathway or system: Glycolysis.
